# Lipid metabolism > glycerolipid biosynthesis > phosphatidylethanolamine > CDP-ethanolamine pathway > ethanolamine kinase

Organism: Davidia involucrata
Source: MapMan bin assignment (PLAZA 5.0)

Genes assigned to this bin (2):
- Dinv36539
- Dinv41523

Identifier: 5.2.4.1.2
Parent bin: Lipid metabolism > glycerolipid biosynthesis > phosphatidylethanolamine > CDP-ethanolamine pathway
